methylerythritol phosphate pathway II in Cladosiphon okamuranus
Subsystem of cokagem C.okamuranus carotenoid curated, a genome-scale metabolic model of Cladosiphon okamuranus. It holds 8 reactions and 10 genes.

1. 4-diphosphocytidyl-2C-methyl-D-erythritol synthase
   H+ + CTP + 2-C-methyl-D-erythritol 4-phosphate → 4-(cytidine 5'-diphospho)-2-C-methyl-D-erythritol + diphosphate  (cytosol)
   Genes: g11729.t1

2. 4-diphosphocytidyl-2-C-methylerythritol kinase
   ATP + 4-(cytidine 5'-diphospho)-2-C-methyl-D-erythritol → 2-phospho-4-(cytidine 5'-diphospho)-2-C-methyl-D-erythritol + H+ + ADP  (cytosol)
   Genes: g16427.t1

3. 1-deoxy-D-xylulose 5-phosphate reductoisomerase
   2-C-methyl-D-erythritol 4-phosphate + NADP+ ⇌ 1-deoxy-D-xylulose 5-phosphate + H+ + NADPH  (cytosol)
   Genes: (g11368.t1) or (g11696.t1)

4. 1-deoxy-D-xylulose-5-phosphate synthase
   pyruvate + D-glyceraldehyde 3-phosphate + H+ → CO2 + 1-deoxy-D-xylulose 5-phosphate  (cytosol)
   Genes: (g7003.t1) or (g14829.t1)

5. 4-hydroxy-3-methylbut-2-en-1-yl diphosphate synthase
   2-C-methyl-D-erythritol-2,4-cyclodiphosphate + 2 a reduced ferredoxin [iron-sulfur] cluster + H+ → 2 an oxidized ferredoxin [iron-sulfur] cluster + (E)-4-hydroxy-3-methylbut-2-en-1-yl diphosphate + H2O  (cytosol)
   Genes: (g9095.t1) or (g13905.t1)

6. isopentenyl-diphosphate:NAD(P)+ oxidoreductase
   2 H+ + (E)-4-hydroxy-3-methylbut-2-en-1-yl diphosphate + 2 a reduced ferredoxin [iron-sulfur] cluster → isopentenyl diphosphate + 2 an oxidized ferredoxin [iron-sulfur] cluster + H2O  (cytosol)
   Genes: g9095.t1

7. isopentenyl diphosphate isomerase
   isopentenyl diphosphate ⇌ dimethylallyl diphosphate  (cytosol)
   Genes: (g15492.t1) or (g12669.t1)

8. dimethylallyl-diphosphate:NAD(P)+ oxidoreductase
   (E)-4-hydroxy-3-methylbut-2-en-1-yl diphosphate + 2 a reduced ferredoxin [iron-sulfur] cluster + 2 H+ → 2 an oxidized ferredoxin [iron-sulfur] cluster + dimethylallyl diphosphate + H2O  (cytosol)
   Genes: g9095.t1